Organism: Oryza meridionalis

Inferred computationally, by protein orthology, from the curated rice pathway; names of forms and residue numbers follow that pathway's proteins.

Steps:

1. leucodelphinidin+O2+alpha-ketoglutarate->delphinidin+H2O+CO2+succinate
Equation: leucodelphinidin + O2 + 2OG → delphinidin + H2O + CO2 + SUCCA
Compartment: cytosol
Catalyst: OMERI01G14530, dioxygenase activity
Where:
  leucodelphinidin = flavan-3,3',4,4',5,5',7-heptol
  2OG = 2-oxoglutarate(2-)
  SUCCA = succinate(2-)

Participating genes (1): OMERI01G14530

These steps make up the pathway: Anthocyanin biosynthesis (delphinidin 3-O-glucoside)
Plant Reactome R-OME-1119514; GO: anthocyanin-containing compound metabolic process (GO:0046283)

Parent pathway: Secondary metabolism